Organism: Bacillus thermotolerans. Proteins placed by automatic annotation (unreviewed entries).

Sub-pathway: N(2)-acetyl-L-ornithine from L-glutamate
Step 1 of 4: amino-acid N-acetyltransferase (EC 2.3.1.1); glutamate N-acetyltransferase (EC 2.3.1.35). Genes: argJ (QY95_01893, A0A0F5I3D1)
  L-glutamate + acetyl-CoA = N-acetyl-L-glutamate + CoA + H(+) [RHEA:24292]
  N(2)-acetyl-L-ornithine + L-glutamate = N-acetyl-L-glutamate + L-ornithine [RHEA:15349]
Step 2 of 4: acetylglutamate kinase (EC 2.7.2.8). Genes: argB (QY95_01894, A0A0F5I4H3)
  N-acetyl-L-glutamate + ATP = N-acetyl-L-glutamyl 5-phosphate + ADP [RHEA:14629]
Step 3 of 4: N-acetyl-gamma-glutamyl-phosphate reductase (EC 1.2.1.38). Genes: argC (QY95_01892, A0A0F5HVK0)
  N-acetyl-L-glutamate 5-semialdehyde + phosphate + NADP(+) = N-acetyl-L-glutamyl 5-phosphate + NADPH + H(+) [RHEA:21588]
Step 4 of 4: acetylornithine transaminase (EC 2.6.1.11). Genes: argD (QY95_01895, A0A0F5I3J9)
  N(2)-acetyl-L-ornithine + 2-oxoglutarate = N-acetyl-L-glutamate 5-semialdehyde + L-glutamate [RHEA:18049]

Sub-pathway: carbamoyl phosphate from bicarbonate
Step 1 of 1: carbamoyl-phosphate synthase (glutamine-hydrolyzing) (EC 6.3.5.5). Genes: carA (QY95_00143, A0A0F5I9K2)
  hydrogencarbonate + L-glutamine + 2 ATP + H2O = carbamoyl phosphate + L-glutamate + 2 ADP + phosphate + 2 H(+) [RHEA:18633]
  L-glutamine + H2O = L-glutamate + NH4(+) [RHEA:15889]
Step 1 of 1: carbamoyl-phosphate synthase (glutamine-hydrolyzing) (EC 6.3.5.5); carbamoyl-phosphate synthase (ammonia) (EC 6.3.4.16). Genes: carB (QY95_00144, A0A0F5IAF0)
  hydrogencarbonate + L-glutamine + 2 ATP + H2O = carbamoyl phosphate + L-glutamate + 2 ADP + phosphate + 2 H(+) [RHEA:18633]
  hydrogencarbonate + NH4(+) + 2 ATP = carbamoyl phosphate + 2 ADP + phosphate + 2 H(+) [RHEA:18029]

Sub-pathway: L-arginine from L-ornithine and carbamoyl phosphate
Step 2 of 3: argininosuccinate synthase (EC 6.3.4.5). Genes: argG (QY95_01532, A0A0F5IDN5)
  L-citrulline + L-aspartate + ATP = 2-(N(omega)-L-arginino)succinate + AMP + diphosphate + H(+) [RHEA:10932]
Step 3 of 3: argininosuccinate lyase (EC 4.3.2.1). Genes: argH (QY95_01533, A0A0F5ICV5)
  2-(N(omega)-L-arginino)succinate = fumarate + L-arginine [RHEA:24020]

Not placed at a step:
Other members. Genes: argR (QY95_03073, A0A0F5IBR6)

Pathway: L-arginine biosynthesis (amino-acid biosynthesis) in Bacillus thermotolerans.
